A KEGG organism pathway
Organism: Calonectris borealis (Cory's shearwater) (Eukaryotes > Animals > Birds > other Neoaves)
Derived from the reference map by orthology, which does not show that the pathway is active here.
Only part of this genome's gene assignments is listed here.

[Reaction sequence 1]
1) Uracil <=> 5,6-Dihydrouracil. 5,6-Dihydrouracil + NADP+ <=> Uracil + NADPH + H+ (R00978, EC 1.3.1.2). Catalysed by dihydropyrimidine dehydrogenase (NADP+): DPYD (142084983).
2) 5,6-Dihydrouracil <=> 3-Ureidopropionate. 5,6-Dihydrouracil + H2O <=> 3-Ureidopropionate (R02269, EC 3.5.2.2). Catalysed by dihydropyrimidinase: DPYS (142079828).
3) 3-Ureidopropionate <=> beta-Alanine. 3-Ureidopropionate + H2O <=> beta-Alanine + CO2 + Ammonia (R00905, EC 3.5.1.6). Catalysed by beta-ureidopropionase: UPB1 (142090261).
4) New starting compound: Thymine => (R)-5,6-Dihydrothymine. (R)-5,6-Dihydrothymine + NADP+ <=> Thymine + NADPH + H+ (R01415, EC 1.3.1.2). Catalysed by dihydropyrimidine dehydrogenase (NADP+): DPYD.
5) (R)-5,6-Dihydrothymine => (R)-3-Ureidoisobutyrate. (R)-5,6-Dihydrothymine + H2O <=> (R)-3-Ureidoisobutyrate (R03055, EC 3.5.2.2). Catalysed by dihydropyrimidinase: DPYS.
6) (R)-3-Ureidoisobutyrate => (R)-3-Amino-2-methylpropanoate. (R)-3-Ureidoisobutyrate + H2O <=> (R)-3-Amino-2-methylpropanoate + CO2 + Ammonia (R04666, EC 3.5.1.6). Catalysed by beta-ureidopropionase: UPB1.

[Reaction sequence 2 (genes listed for only part of it)]
1) Propanoyl-CoA <=> Propenoyl-CoA. Electron-transferring flavoprotein + Propanoyl-CoA <=> Reduced electron-transferring flavoprotein + Propenoyl-CoA (R04432, EC 1.3.8.1). Catalysed by butyryl-CoA dehydrogenase: ACADS (142090071). Alternatively: Propanoyl-CoA + Oxygen <=> Propenoyl-CoA + Hydrogen peroxide (R12356, EC 1.3.3.6). Catalysed by acyl-CoA oxidase: ACOX3 (142081707), ACOX1 (142091099).
2) Propenoyl-CoA <=> 3-Hydroxypropionyl-CoA. 3-Hydroxypropionyl-CoA <=> Propenoyl-CoA + H2O (R03045, EC 4.2.1.17). Catalysed by enoyl-CoA hydratase: ECHS1 (142084015); enoyl-CoA hydratase / 3-hydroxyacyl-CoA dehydrogenase / 3,2-trans-enoyl-CoA isomerase: EHHADH (142085716); enoyl-CoA hydratase / long-chain 3-hydroxyacyl-CoA dehydrogenase: HADHA (142080011).
3) 3-Hydroxypropionyl-CoA <=> 3-Hydroxypropanoate. 3-Hydroxypropanoate + CoA <=> 3-Hydroxypropionyl-CoA + H2O (R03158, EC 3.1.2.4). Catalysed by 3-hydroxyisobutyryl-CoA hydrolase: HIBCH (142083748).
4) 3-Hydroxypropanoate <=> 3-Oxopropanoate. Reaction R01608.
5) 3-Oxopropanoate => Acetyl-CoA. 3-Oxopropanoate + CoA + NAD+ <=> Acetyl-CoA + CO2 + NADH + H+ (R00705, EC 1.2.1.18, 1.2.1.27). Catalysed by malonate-semialdehyde dehydrogenase (acetylating) / methylmalonate-semialdehyde dehydrogenase: ALDH6A1 (142082884). Alternatively: 3-Oxopropanoate + CoA + NADP+ <=> Acetyl-CoA + CO2 + NADPH + H+ (R00706, EC 1.2.1.18). Catalysed by malonate-semialdehyde dehydrogenase (acetylating) / methylmalonate-semialdehyde dehydrogenase: ALDH6A1.

[Further reactions]
* beta-Alanine <=> 3-Oxopropanoate. beta-Alanine + 2-Oxoglutarate <=> 3-Oxopropanoate + L-Glutamate (R00908, EC 2.6.1.19). Catalysed by 4-aminobutyrate aminotransferase / (S)-3-amino-2-methylpropionate transaminase: ABAT (142089033).
* beta-Alanine <=> beta-Alanyl-L-lysine. ATP + L-Lysine + beta-Alanine <=> ADP + Orthophosphate + beta-Alanyl-L-lysine (R00910, EC 6.3.2.11). Catalysed by carnosine synthase: CARNS1 (142088274).
* beta-Alanine => beta-Alanyl-L-arginine. ATP + L-Arginine + beta-Alanine <=> ADP + Orthophosphate + beta-Alanyl-L-arginine (R00912, EC 6.3.2.11). Catalysed by carnosine synthase: CARNS1.
* beta-Alanine => Carnosine. ATP + L-Histidine + beta-Alanine <=> ADP + Orthophosphate + Carnosine (R01164, EC 6.3.2.11). Catalysed by carnosine synthase: CARNS1.
* Carnosine => beta-Alanine + L-Histidine. Carnosine + H2O <=> beta-Alanine + L-Histidine (R01166, EC 3.4.13.18, 3.4.13.20). Catalysed by beta-Ala-His dipeptidase: CNDP1 (142078217); cytosolic nonspecific dipeptidase: CNDP2 (142078911).
* beta-Alanine => beta-Alanyl-N(pi)-methyl-L-histidine. ATP + N(pi)-Methyl-L-histidine + beta-Alanine <=> ADP + Orthophosphate + beta-Alanyl-N(pi)-methyl-L-histidine (R03286, EC 6.3.2.11). Catalysed by carnosine synthase: CARNS1.
* beta-Alanyl-N(pi)-methyl-L-histidine => beta-Alanine. beta-Alanyl-N(pi)-methyl-L-histidine + H2O <=> beta-Alanine + N(pi)-Methyl-L-histidine (R03288, EC 3.4.13.20). Catalysed by beta-Ala-His dipeptidase: CNDP1.
* L-Aspartate => beta-Alanine. L-Aspartate <=> beta-Alanine + CO2 (R00489, EC 4.1.1.11, 4.1.1.15). Catalysed by glutamate decarboxylase: GAD2 (142079560), GAD1 (142083585); sulfinoalanine decarboxylase / aspartate 1-decarboxylase: GADL1 (142079339).
* Malonyl-CoA => Acetyl-CoA. Malonyl-CoA <=> Acetyl-CoA + CO2 (R00233, EC 4.1.1.9). Catalysed by malonyl-CoA decarboxylase: MLYCD (142087355).
* Spermine => Spermidine + 3-Aminopropanal. Spermine + Oxygen + H2O <=> Spermidine + 3-Aminopropanal + Hydrogen peroxide (R09076, EC 1.5.3.16). Catalysed by spermine oxidase: SMOX (142081630).
* 3-Aminopropanal => beta-Alanine. 3-Aminopropanal + NAD+ + H2O <=> beta-Alanine + NADH + H+ (R00904, EC 1.2.1.3, 1.2.1.5). Catalysed by aldehyde dehydrogenase (NAD+): 142074302, 142076685, ALDH2 (142090160), ALDH3A2 (142090513); aldehyde dehydrogenase (NAD(P)+): 142088309, 142088461; aldehyde dehydrogenase family 9 member A1: ALDH9A1 (142085125); aldehyde dehydrogenase family 7 member A1: ALDH7A1 (142075890).
* 4-Aminobutyraldehyde => 4-Aminobutanoate. 4-Aminobutyraldehyde + NAD+ + H2O <=> 4-Aminobutanoate + NADH + H+ (R02549, EC 1.2.1.3). Catalysed by aldehyde dehydrogenase (NAD+): 142074302, 142076685, ALDH2, ALDH3A2; aldehyde dehydrogenase family 9 member A1: ALDH9A1; aldehyde dehydrogenase family 7 member A1: ALDH7A1.
* 1,3-Diaminopropane => 3-Aminopropanal. 1,3-Diaminopropane + Oxygen + H2O <=> 3-Aminopropanal + Ammonia + Hydrogen peroxide (R03139, EC 1.4.3.21). Catalysed by primary-amine oxidase: 142092026, 142092027, 142092032.

This pathway is beta-Alanine metabolism - Calonectris borealis (Cory's shearwater).
KEGG pathway cbor00410
Class: Metabolism > Metabolism of other amino acids

[Modules complete in this genome]
* Pyrimidine degradation, uracil => beta-alanine, thymine => 3-aminoisobutanoate (M00046)
